# Zscan22
Organism: Rattus norvegicus (translated from human by orthology)
Evidence: text mining, prediction, high-throughput screens or automatic expansion of pathway diagrams; not curated as such by hand
Identifier: D4ADL6

Text-mined or predicted regulation:
1. Transcription factors without a cited paper, each regulates transcription of Zscan22: A0A8I5ZMQ8, Egr1, Hnf4a, Mitf [PAZAR, DoRothEA confidence D]; A6IYS9 [HOCOMOCO, ReMap, DoRothEA confidence C]; A6JL60 [ENCODE-proximal]; E2f4 [ARACNe-GTEx, PAZAR, DoRothEA confidence D]; Ets1 [ENCODE-proximal, PAZAR, DoRothEA confidence D]; Six5 [ENCODE-proximal, ReMap, DoRothEA confidence D]; Srebf1 [ReMap, DoRothEA confidence D]